A KEGG organism pathway
Organism: Erythrobacter neustonensis (Prokaryotes > Bacteria > Alphaproteobacteria > Erythrobacter)
Derived from the reference map by orthology, which does not show that the pathway is active here.

Reactions
- Succinate semialdehyde => Succinate. Succinate semialdehyde + NAD+ + H2O <=> Succinate + NADH + H+ (R00713, EC 1.2.1.16). Catalysed by succinate-semialdehyde dehydrogenase / glutarate-semialdehyde dehydrogenase: A9D12_00865, A9D12_08180, A9D12_14185.
- Succinate semialdehyde => Succinate. Succinate semialdehyde + NADP+ + H2O <=> Succinate + NADPH + H+ (R00714, EC 1.2.1.16, 1.2.1.79). Catalysed by succinate-semialdehyde dehydrogenase / glutarate-semialdehyde dehydrogenase: A9D12_00865, A9D12_08180, A9D12_14185.
- L-Glutamate <=> Ammonia + 2-Oxoglutarate. L-Glutamate + NAD+ + H2O <=> 2-Oxoglutarate + Ammonia + NADH + H+ (R00243, EC 1.4.1.2). Catalysed by glutamate dehydrogenase: A9D12_04805.
- L-Glutamate <=> Ammonia + 2-Oxoglutarate. L-Glutamate + NADP+ + H2O <=> 2-Oxoglutarate + Ammonia + NADPH + H+ (R00248, EC 1.4.1.13). Catalysed by glutamate synthase (NADPH) large chain: A9D12_05310; glutamate synthase (NADPH) small chain: gltD (A9D12_05305).
- L-Glutamine + 2-Oxoglutarate => L-Glutamate. 2 L-Glutamate + NADP+ <=> L-Glutamine + 2-Oxoglutarate + NADPH + H+ (R00114, EC 1.4.1.13). Catalysed by glutamate synthase (NADPH) large chain: A9D12_05310; glutamate synthase (NADPH) small chain: gltD.
- L-Glutamate => L-Glutamine. ATP + L-Glutamate + Ammonia <=> ADP + Orthophosphate + L-Glutamine (R00253, EC 6.3.1.2). Catalysed by glutamine synthetase: A9D12_08755.
- L-Glutamine => Ammonia + L-Glutamate. L-Glutamine + H2O <=> L-Glutamate + Ammonia (R00256, EC 3.5.1.2, 6.3.5.5). Catalysed by carbamoyl-phosphate synthase large subunit: A9D12_11315, A9D12_11830; carbamoyl-phosphate synthase small subunit: A9D12_11825; phosphoribosylformylglycinamidine synthase subunit PurQ / glutaminase: A9D12_09540.
- L-Glutamine => Carbamoyl phosphate. 2 ATP + L-Glutamine + HCO3- + H2O <=> 2 ADP + Orthophosphate + L-Glutamate + Carbamoyl phosphate (R00575, EC 6.3.5.5). Catalysed by carbamoyl-phosphate synthase large subunit: A9D12_11315, A9D12_11830; carbamoyl-phosphate synthase small subunit: A9D12_11825.
- L-Glutamine => D-Glucosamine 6-phosphate. L-Glutamine + D-Fructose 6-phosphate <=> L-Glutamate + D-Glucosamine 6-phosphate (R00768, EC 2.6.1.16). Catalysed by glutamine---fructose-6-phosphate transaminase (isomerizing): A9D12_09530.
- L-Glutamine => 5-Phosphoribosylamine. 5-Phosphoribosylamine + Diphosphate + L-Glutamate <=> L-Glutamine + 5-Phospho-alpha-D-ribose 1-diphosphate + H2O (R01072, EC 2.4.2.14). Catalysed by amidophosphoribosyltransferase: A9D12_12955.
- (S)-1-Pyrroline-5-carboxylate <=> L-Glutamate. (S)-1-Pyrroline-5-carboxylate + NAD+ + 2 H2O <=> L-Glutamate + NADH + H+ (R00707, EC 1.2.1.88). Catalysed by RHH-type transcriptional regulator, proline utilization regulon repressor / proline dehydrogenase / delta 1-pyrroline-5-carboxylate dehydrogenase: A9D12_05885.
- (S)-1-Pyrroline-5-carboxylate <=> L-Glutamate. (S)-1-Pyrroline-5-carboxylate + NADP+ + 2 H2O <=> L-Glutamate + NADPH + H+ (R00708, EC 1.2.1.88). Catalysed by RHH-type transcriptional regulator, proline utilization regulon repressor / proline dehydrogenase / delta 1-pyrroline-5-carboxylate dehydrogenase: A9D12_05885.
- Pyruvate => L-Alanine. L-Alanine + NAD+ + H2O <=> Pyruvate + Ammonia + NADH + H+ (R00396, EC 1.4.1.1). Catalysed by alanine dehydrogenase: A9D12_04960.
- L-Aspartate => Oxaloacetate. L-Aspartate + H2O + Oxygen <=> Oxaloacetate + Ammonia + Hydrogen peroxide (R00357, EC 1.4.3.16). Catalysed by L-aspartate oxidase: A9D12_05735.
- L-Asparagine => L-Aspartate. L-Asparagine + H2O <=> L-Aspartate + Ammonia (R00485, EC 3.5.1.1). Catalysed by L-asparaginase: A9D12_09225; L-asparaginase / beta-aspartyl-peptidase: A9D12_06890.
- L-Aspartate <=> D-Aspartate (R00491, EC 5.1.1.13). Catalysed by aspartate racemase: A9D12_09480.
- L-Aspartate => N6-(1,2-Dicarboxyethyl)-AMP. GTP + IMP + L-Aspartate <=> GDP + Orthophosphate + N6-(1,2-Dicarboxyethyl)-AMP (R01135, EC 6.3.4.4). Catalysed by adenylosuccinate synthase: A9D12_09140.
- N6-(1,2-Dicarboxyethyl)-AMP => Fumarate. N6-(1,2-Dicarboxyethyl)-AMP <=> Fumarate + AMP (R01083, EC 4.3.2.2). Catalysed by adenylosuccinate lyase: A9D12_13405.
- L-Aspartate => N-Carbamoyl-L-aspartate. Carbamoyl phosphate + L-Aspartate <=> Orthophosphate + N-Carbamoyl-L-aspartate (R01397, EC 2.1.3.2). Catalysed by aspartate carbamoyltransferase catalytic subunit: A9D12_01955.
- L-Aspartate => N-(L-Arginino)succinate. ATP + L-Citrulline + L-Aspartate <=> AMP + Diphosphate + N-(L-Arginino)succinate (R01954, EC 6.3.4.5). Catalysed by argininosuccinate synthase: A9D12_13650.
- N-(L-Arginino)succinate => Fumarate. N-(L-Arginino)succinate <=> Fumarate + L-Arginine (R01086, EC 4.3.2.1). Catalysed by argininosuccinate lyase: A9D12_09170.

Other genes on the map
- A9D12_12775: asparagine synthetase

This pathway is Alanine, aspartate and glutamate metabolism - Erythrobacter neustonensis.
KEGG pathway pns00250
Class: Metabolism > Amino acid metabolism
